# N
Organism: Drosophila melanogaster
Protein name: Neurogenic locus Notch protein

Receptors in cell-cell communication lists:
1. Alk: listed by FlyPhoneDB2; other; moderate rank; prediction
2. N (Neurogenic locus Notch protein): listed by FlyPhoneDB2; other; moderate rank; prediction
3. drl (Inactive tyrosine-protein kinase Drl): listed by FlyPhoneDB2; other; moderate rank; prediction